Purine nucleoside salvage in Candidatus Pseudothioglobus singularis PS1

Class: Purine metabolism. Proteins placed by automatic annotation (unreviewed entries).

Other members. Genes: W908_05370 (A0A0M5KRV3)
